L-leucine biosynthesis in Helicobacter pullorum MIT 98-5489

Class: Amino-acid biosynthesis. Proteins placed by automatic annotation (unreviewed entries).

Sub-pathway: L-leucine from 3-methyl-2-oxobutanoate
Step 1 of 4: 2-isopropylmalate synthase (EC 2.3.3.13). Genes: leuA (HPMG_00757, C5EZI5)
  3-methyl-2-oxobutanoate + acetyl-CoA + H2O = (2S)-2-isopropylmalate + CoA + H(+) [RHEA:21524]
Step 2 of 4: 3-isopropylmalate dehydratase (EC 4.2.1.33). Genes: leuD (HPMG_00749, C5EZH7), leuC (HPMG_01853, C5F2A2)
  (2R,3S)-3-isopropylmalate = (2S)-2-isopropylmalate [RHEA:32287]
Step 3 of 4: 3-isopropylmalate dehydrogenase (EC 1.1.1.85). Genes: leuB (HPMG_00750, C5EZH8)
  (2R,3S)-3-isopropylmalate + NAD(+) = 4-methyl-2-oxopentanoate + CO2 + NADH [RHEA:32271]
Step 4 of 4: branched-chain-amino-acid transaminase (EC 2.6.1.42). Genes: ilvE (HPMG_01835, C5F284)
  L-leucine + 2-oxoglutarate = 4-methyl-2-oxopentanoate + L-glutamate [RHEA:18321]
  L-valine + 2-oxoglutarate = 3-methyl-2-oxobutanoate + L-glutamate [RHEA:24813]
  L-isoleucine + 2-oxoglutarate = (S)-3-methyl-2-oxopentanoate + L-glutamate [RHEA:24801]
